Iron-sulfur cluster biosynthesis in Mucilaginibacter gotjawali

Class: Cofactor biosynthesis. Proteins placed by automatic annotation (unreviewed entries).

Member: cysteine desulfurase (EC 2.8.1.7). Genes: iscS_1 (MgSA37_02098, A0A0X8X2F8), iscS (FHS11_000071, A0A839SAP1)
  (sulfur carrier)-H + L-cysteine = (sulfur carrier)-SH + L-alanine [RHEA:43892]
